Yersinia pestis SCPM-O-B-5942 (I-2638)
======================================

Carbohydrate-active enzymes of this genome, by CAZy family (locus or protein name [GenBank protein]).
Taxonomy ID: 632
Lineage: cellular organisms; Bacteria; Pseudomonadati; Pseudomonadota; Gammaproteobacteria; Enterobacterales; Yersiniaceae; Yersinia; Yersinia pseudotuberculosis complex
Glycoside Hydrolases (GH) in 41 proteins; GlycosylTransferases (GT) in 34 proteins; Polysaccharide Lyases (PL) in 7 proteins; Carbohydrate Esterases (CE) in 6 proteins; Auxiliary Activitys (AA) in 1 proteins; Carbohydrate-Binding Modules (CBM) in 9 proteins

GH1
  GD372_06695 [QFS75324.1]
GH2
  GD372_12490 [QFS76361.1]
GH3
  GD372_15925 [QFS76972.1]
  GD372_12685 (NagZ) [QFS76396.1]
  GD372_17935 [QFS77326.1]
GH4
  GD372_20530 [QFS77776.1]
GH5
  GD372_17235 [QFS77204.1]
GH8
  GD372_00525 (fragment) [QFS74244.1]
  GD372_00530 (BcsZ) (fragment) [QFS74245.1]
GH13
  GD372_00105 [QFS74173.1]
  GD372_19405 (TreC) [QFS77577.1]
GH23
  GD372_15010 (MltF) [QFS76815.1]
  GD372_11085 [QFS76109.1]
  GD372_04470 (MltC) [QFS74929.1]
  GD372_18800 (SltY) [QFS77472.1]
GH23+CBM50+CBM50
  GD372_05765 (MltD) [QFS75159.1]
GH24
  GD372_09365 [QFS75803.1]
  GD372_22770 [QFS78430.1]
GH31
  GD372_05030 [QFS75030.1]
GH36
  GD372_07390 [QFS75455.1]
GH42
  GD372_05010 [QFS75026.1]
GH53
  GD372_05005 [QFS75025.1]
GH73
  GD372_07830 (FlgJ) [QFS75533.1]
GH77
  GD372_20730 (MalQ) [QFS77814.1]
GH94
  GD372_17965 [QFS77331.1]
GH102
  GD372_05440 (MltA) [QFS75103.1]
GH103
  GD372_09285 [QFS75788.1]
  GD372_13905 (MltB) [QFS76621.1]
GH105
  GD372_05075 [QFS75039.1]
GH130
  GD372_12970 [QFS76451.1]
GH154
  GD372_05060 [QFS75036.1]
GH192
  GD372_17975 [QFS77333.1]
GHnc
  GD372_04405 [QFS74920.1]
  GD372_11560 [QFS76198.1]
  GD372_04375 [QFS74915.1]
  GD372_11545 [QFS76195.1]
  GD372_12740 (MltG) [QFS76406.1]
GT1
  GD372_08780 [QFS75698.1]
GT2
  GD372_08770 [QFS75696.1]
  GD372_21085 [QFS77876.1]
  GD372_16175 [QFS77017.1]
  GD372_08625 [QFS75671.1]
  GD372_20440 [QFS77758.1]
  GD372_10995 (ArnC) [QFS76092.1]
GT4
  GD372_16195 [QFS77020.1]
GT5
  GD372_00830 (GlgA) [QFS74301.1]
GT9
  GD372_21075 (RfaC) [QFS77874.1]
  GD372_21070 (RfaF) [QFS77873.1]
  GD372_18975 (RfaQ) [QFS78167.1]
  GD372_20445 [QFS77759.1]
GT19
  GD372_05625 (LpxB) [QFS75140.1]
GT25
  GD372_12045 [QFS76286.1]
GT26
  GD372_01285 (RffM) [QFS74375.1]
GT28
  GD372_18255 (MurG) [QFS77382.1]
GT30
  GD372_21080 [QFS77875.1]
GT35
  GD372_20735 (MalP) (fragment) [QFS78184.1]
  GD372_20740 (fragment) [QFS77815.1]
  GD372_00835 [QFS74302.1]
GT41
  GD372_16890 [QFS77148.1]
GT51
  GD372_03570 (MrcB) [QFS74774.1]
  GD372_20640 (MrcA) [QFS77796.1]
  GD372_19180 (MtgA) [QFS77534.1]
  GD372_15850 (PbpC) [QFS78121.1]
GT56
  GD372_01275 [QFS74373.1]
GT60
  GD372_13880 [QFS76616.1]
GT83
  GD372_10980 (ArnT) [QFS76089.1]
GT108
  GD372_12965 [QFS76450.1]
GT119
  GD372_18260 (FtsW) [QFS77383.1]
  GD372_15690 (MrdB) [QFS76932.1]
GT120
  GD372_01280 (WzyE) [QFS74374.1]
GT121
  GD372_18970 [QFS77500.1]
PL2
  GD372_00545 [QFS74248.1]
  GD372_07260 [QFS75430.1]
PL8
  GD372_05145 [QFS75053.1]
PL17
  GD372_03155 [QFS74699.1]
PL22
  GD372_07210 [QFS75420.1]
PL38
  GD372_03185 [QFS74705.1]
  GD372_03160 [QFS74700.1]
CE4
  GD372_05800 (fragment) [QFS75164.1]
CE4+GH153
  GD372_08620 (PgaB) [QFS75670.1]
CE8
  GD372_18935 [QFS77493.1]
CE9
  GD372_15545 (NagA) [QFS76910.1]
  GD372_05085 (NagA) [QFS75041.1]
CE11
  GD372_18225 (LpxC) [QFS78147.1]
AA10
  GD372_16795 [QFS77129.1]
CBM12
  GD372_02385 [QFS74561.1]
CBM32
  GD372_00550 [QFS74249.1]
CBM34+GH13
  GD372_16680 (MalZ) [QFS77106.1]
CBM48+GH13
  GD372_00815 (GlgB) [QFS74299.1]
  GD372_00820 (GlgX) [QFS74300.1]
CBM50
  GD372_03770 (NlpD) [QFS74811.1]
  GD372_09180 (MepM) [QFS75769.1]
CBM50+CBM50
  GD372_02715 (AmiB) [QFS74615.1]